Organism: Sphaerobacter thermophilus DSM 20745, genome GCF_000024985.1 (Other_Bacteria); 33 of 33 orthologous groups of one pathway present.

- RplA, Ribosomal protein L1 (COG0081): STHE_RS08130 (WP_012872087.1, 241 aa)
- RplB, Ribosomal protein L2 (COG0090): STHE_RS05205 (WP_012871522.1, 276 aa)
- RplC, Ribosomal protein L3 (COG0087): STHE_RS05190 (WP_245534896.1, 215 aa)
- RplD, Ribosomal protein L4 (COG0088): STHE_RS05195 (WP_012871520.1, 209 aa)
- RplE, Ribosomal protein L5 (COG0094): STHE_RS05250 (WP_012871531.1, 181 aa)
- RplF, Ribosomal protein L6P/L9E (COG0097): STHE_RS05265 (WP_012871534.1, 181 aa)
- RplI, Ribosomal protein L9 (COG0359): STHE_RS08070 (WP_012872076.1, 183 aa)
- RplJ, Ribosomal protein L10 (COG0244): STHE_RS08125 (WP_012872086.1, 178 aa)
- RplK, Ribosomal protein L11 (COG0080): STHE_RS08135 (WP_012872088.1, 141 aa)
- RplL, Ribosomal protein L7/L12 (COG0222): STHE_RS08120 (WP_012872085.1, 132 aa)
- RplM, Ribosomal protein L13 (COG0102): STHE_RS05345 (WP_012871550.1, 144 aa)
- RplN, Ribosomal protein L14 (COG0093): STHE_RS05240 (WP_012871529.1, 122 aa)
- RplO, Ribosomal protein L15 (COG0200): STHE_RS05285 (WP_012871538.1, 146 aa)
- RplP, Ribosomal protein L16/L10AE (COG0197): STHE_RS05225 (WP_012871526.1, 150 aa)
- RplQ, Ribosomal protein L17 (COG0203): STHE_RS05335 (WP_012871548.1, 117 aa)
- RplR, Ribosomal protein L18 (COG0256): STHE_RS05270 (WP_012871535.1, 125 aa)
- RplS, Ribosomal protein L19 (COG0335): STHE_RS02315 (WP_012870956.1, 123 aa)
- RplT, Ribosomal protein L20 (COG0292): STHE_RS05880 (WP_012871653.1, 117 aa)
- RplU, Ribosomal protein L21 (COG0261): STHE_RS09125 (WP_012872284.1, 103 aa)
- RplV, Ribosomal protein L22 (COG0091): STHE_RS05215 (WP_012871524.1, 114 aa)
- RplW, Ribosomal protein L23 (COG0089): STHE_RS05200 (WP_012871521.1, 99 aa)
- RplX, Ribosomal protein L24 (COG0198): STHE_RS05245 (WP_012871530.1, 108 aa)
- RplY, Ribosomal protein L25 (general stress protein Ctc) (COG1825): STHE_RS10430 (WP_012872548.1, 218 aa)
- RpmA, Ribosomal protein L27 (COG0211): STHE_RS09130 (WP_012872285.1, 97 aa)
- RpmB, Ribosomal protein L28 (COG0227): STHE_RS18490 (WP_083776083.1, 64 aa)
- RpmC, Ribosomal protein L29 (COG0255): STHE_RS05230 (WP_012871527.1, 73 aa)
- RpmD, Ribosomal protein L30/L7E (COG1841): STHE_RS05280 (WP_012871537.1, 64 aa)
- RpmE, Ribosomal protein L31 (COG0254): STHE_RS19560 (WP_012872286.1, 110 aa)
- RpmF, Ribosomal protein L32 (COG0333): STHE_RS01825 (WP_012870858.1, 68 aa)
- RpmG, Ribosomal protein L33 (COG0267): STHE_RS08155 (WP_012872091.1, 56 aa)
- RpmH, Ribosomal protein L34 (COG0230): STHE_RS00800 (WP_012870650.1, 54 aa)
- RpmI, Ribosomal protein L35 (COG0291): STHE_RS05885 (WP_012871654.1, 66 aa)
- RpmJ, Ribosomal protein L36 (COG0257): STHE_RS05310 (WP_012871543.1, 37 aa)

Pathway or system: Ribosome 50S subunit.
